Pathway: beta-Lactam resistance - Sphingobium yanoikuyae
KEGG pathway sya01501
Organism: Sphingobium yanoikuyae (Prokaryotes > Bacteria > Alphaproteobacteria > Sphingobium)
Derived from the reference map by orthology, which does not show that the pathway is active here.
Class: Human Diseases > Drug resistance: antimicrobial

Interactions and regulation (reference wiring, genes placed by orthology):
- Key: -> activation, -| inhibition, => induced expression, =| repressed expression, --- binding, -+- dissociation, ..> indirect effect, -/- lost interaction, ... state change.
- UDPMurNAc(oyl-L-Ala-D-gamma-Glu-L-Lys-D-Ala-D-Ala) -| A6768_18580 [ampR]
- A6768_15125 [nagZ] -| A6768_01600 [blaI] (indirect effect)
- A6768_01600 [blaI] =| A6768_13795 [penP]/A6768_15805 [penP]/A6768_16440 [penP]
- A6768_13795 [penP]/A6768_15805 [penP]/A6768_16440 [penP] -| beta-Lactam antibiotics
- beta-Lactam antibiotics -| A6768_06125 [mrcA]/A6768_21095 [mrcA]/A6768_24590 [mrcA]; mrdA; A6768_15055 [ftsI]; the complex of A6768_02235 [acrB] group (A6768_02235 [acrB], A6768_10720 [acrB], A6768_13135 [acrB], A6768_17935 [acrB], A6768_19575 [acrB], A6768_20715 [acrB]) + A6768_02230 [acrA] group (A6768_02230 [acrA], A6768_10725 [acrA], A6768_13130 [acrA], A6768_17940 [acrA], A6768_19570 [acrA], A6768_20720 [acrA]) + A6768_01125 [tolC] group (A6768_01125 [tolC], A6768_08160 [oprM], A6768_10715 [oprM], A6768_15725 [oprM], A6768_17355 [oprM], A6768_17945 [oprM], A6768_20710 [oprM])
- beta-Lactam antibiotics -> A6768_13555 [ampG] (indirect effect)
- beta-Lactam antibiotics -> A6768_01605 [blaR1]
- A6768_01605 [blaR1] -| A6768_01600 [blaI]
- A6768_13555 [ampG] -> A6768_15125 [nagZ] (indirect effect)
- A6768_15125 [nagZ] -| A6768_18580 [ampR] (indirect effect)
- A6768_18575 [bla2] -| beta-Lactam antibiotics

Genes:
- A6768_13555: MFS transporter [K08218]
- A6768_15125: beta-N-acetylhexosaminidase [K01207; EC 3.2.1.52]
- A6768_18580: LysR family transcriptional regulator [K17850]
- A6768_01605: energy transducer TonB [K02172]
- A6768_01600: transcriptional regulator [K02171]
- A6768_13795: SGM family class A beta-lactamase [K17836; EC 3.5.2.6]
- A6768_15805: serine hydrolase [K17836; EC 3.5.2.6]
- A6768_16440: serine hydrolase [K17836; EC 3.5.2.6]
- A6768_02230: efflux RND transporter periplasmic adaptor subunit [K03585]
- A6768_10725: MexE family multidrug efflux RND transporter periplasmic adaptor subunit [K03585]
- A6768_13130: efflux transporter periplasmic adaptor subunit [K03585]
- A6768_17940: efflux transporter periplasmic adaptor subunit [K03585]
- A6768_19570: efflux RND transporter periplasmic adaptor subunit [K03585]
- A6768_20720: efflux RND transporter periplasmic adaptor subunit [K03585]
- A6768_02235: multidrug transporter AcrB [K18138]
- A6768_10720: multidrug efflux RND transporter permease subunit [K18138]
- A6768_13135: RND transporter [K18138]
- A6768_17935: AcrB/AcrD/AcrF family protein [K18138]
- A6768_19575: ABC transporter permease [K18138]
- A6768_20715: hydrophobe/amphiphile efflux-1 family RND transporter [K18138]
- A6768_08160: RND transporter [K18139]
- A6768_10715: transporter [K18139]
- A6768_15725: multidrug transporter [K18139]
- A6768_17355: RND transporter [K18139]
- A6768_17945: RND transporter [K18139]
- A6768_20710: transporter [K18139]
- A6768_01125: hypothetical protein [K12340]
- A6768_06125: penicillin-binding protein [K05366; EC 2.4.99.28, 3.4.16.4]
- A6768_21095: penicillin-binding protein [K05366; EC 2.4.99.28, 3.4.16.4]
- A6768_24590: penicillin-binding protein [K05366; EC 2.4.99.28, 3.4.16.4]
- mrdA (A6768_05980): penicillin-binding protein 2 [K05515; EC 3.4.16.4]
- A6768_15055: peptidoglycan glycosyltransferase [K03587; EC 3.4.16.4]
- A6768_18575: subclass B3 metallo-beta-lactamase [K17837; EC 3.5.2.6]

Modules complete in this genome:
- beta-Lactam resistance, Bla system (M00627)
